MapMan bin: Cellular respiration > tricarboxylic acid cycle > 2-oxoglutarate dehydrogenase complex > component E2
Species: Setaria italica
Database: MapMan bin assignment (PLAZA 5.0)
Identifier: 2.3.4.2
Parent bin: Cellular respiration > tricarboxylic acid cycle > 2-oxoglutarate dehydrogenase complex

Genes assigned to this bin (2):
- Seita.1G172200
- Seita.7G077500
